D-ribose degradation in Microbacterium hatanonis

Class: Carbohydrate metabolism. Proteins placed by automatic annotation (unreviewed entries).

Member: deoxyribokinase (EC 2.7.1.229). Genes: deoK (FVP77_12790, A0A5C8HZK7)
  2-deoxy-D-ribose + ATP = 2-deoxy-D-ribose 5-phosphate + ADP + H(+) [RHEA:30871]
